Heme O biosynthesis in Roseinatronobacter bogoriensis subsp. barguzinensis

Class: Porphyrin-containing compound metabolism. Proteins placed by automatic annotation (unreviewed entries).

Sub-pathway: heme O from protoheme
Step 1 of 1: heme o synthase (EC 2.5.1.141). Genes: ctaB (BG454_14095, A0A2K8KGD4)
  heme b + (2E,6E)-farnesyl diphosphate + H2O = Fe(II)-heme o + diphosphate [RHEA:28070]
